Path2Models BMID000000140345: Pyrimidine metabolism
Organism: Meleagris gallopavo
75 reactions and 78 genes.
The model assigns no subsystems; reactions are grouped by the KEGG pathway of their KEGG reaction, so a group may be only a fragment of its pathway. Arrows are two-way because the pipeline did not curate directions.

reaction | equation | compartment | EC | gene rule | PMID
MNXR55810_i: Orotidine-5'-phosphate:diphosphate phospho-alpha-D-ribosyl-transferase | orotate + 5-phosphoribosyl diphosphate <=> diphosphate(3-) + orotidine 5'-phosphate(3-) | intracellular | 2.4.2.10 | UMPS | -
MNXR3967_i: orotidine-5'-phosphate carboxy-lyase (UMP-forming) | H(+) + orotidine 5'-phosphate(3-) <=> CO(2) + UMP(2-) | intracellular | 4.1.1.23 | UMPS | -
MNXR5290_i: N-Carbamoyl-beta-alanine amidohydrolase | 2 H(+) + H2O + N-carbamoyl-beta-alaninate <=> CO(2) + beta-alanine zwitterion + NH4(+) | intracellular | 3.5.1.6 | UPB1 | -
MNXR59693_i: 3-Ureidoisobutyrate amidohydrolase | 2 H(+) + 3-ureido-isobutyrate + H2O <=> CO(2) + NH4(+) + 3-aminoisobutyric acid | intracellular | 3.5.1.6 | UPB1 | -
MNXR1317_i: UTP:ammonia ligase (ADP-forming) | 2 H(+) + CTP(3-) + ADP + phosphate <=> UTP (3-) + NH4(+) + ATP | intracellular | 6.3.4.2 | CTPS1 or CTPS2 | -
MNXR1461_i: dCMP aminohydrolase | H(+) + H2O + dCMP(2-) <=> NH4(+) + dUMP | intracellular | 3.5.4.12, 3.5.4.14 | DCTD | -
MNXR1816_i: dUTP nucleotidohydrolase | H2O + dUTP(3-) <=> H(+) + diphosphate(3-) + dUMP | intracellular | 3.6.1.19, 3.6.1.23 | DUT or ITPA | -
MNXR56041_i: ATP:dUMP phosphotransferase | dUDP + ADP <=> dUMP + ATP | intracellular | 2.7.4.14, 2.7.4.22, 2.7.4.25, 2.7.4.4, 2.7.4.9, 2.7.4.- | DTYMK | -
MNXR1812_i: ATP:deoxyuridine 5'-phosphotransferase | H(+) + dUMP + ADP <=> ATP + 2'-deoxyuridine | intracellular | 2.7.1.21, 2.7.1.76 | TK2 or TK1 | -
MNXR1813_i: deoxyuridine:orthophosphate 2-deoxy-D-ribosyltransferase | 2'-deoxyuridine + phosphate <=> uracil + 2-deoxy-alpha-D-ribose 1-phosphate(2-) | intracellular | 2.4.2.1, 2.4.2.2, 2.4.2.23, 2.4.2.4 | PNP | -
MNXR56037_i: UMP:diphosphate phospho-alpha-D-ribosyltransferase | uracil + 5-phosphoribosyl diphosphate <=> diphosphate(3-) + UMP(2-) | intracellular | 2.4.2.9 | UPRT | -
MNXR59158_i: UTP:RNA uridylyltransferase | diphosphate(3-) + A 3'-phosphopolynucleotide <=> UTP (3-) + A 3'-phosphopolynucleotide | intracellular | 2.7.7.48, 2.7.7.52, 2.7.7.6 | POLR2E or POLR1C or POLR1B or COQ9 or POLR3B or POLR2J or POLR2I or POLR3H or POLR2K or POLR2H or POLR2D or LOC100546203 or POLR3E or POLR1F or POLR3F or POLR2L or POLR2F or POLR1E or POLR3A or POLR1A or POLR3A | -
MNXR59153_i: polyribonucleotide:phosphate uridylyltransferase | UDP + A 3'-phosphopolynucleotide <=> A 3'-phosphopolynucleotide + phosphate | intracellular | 2.7.7.8 | PNPT1 | -
MNXR59157_i: CTP:RNA cytidylyltransferase (DNA-directed) | A 3'-phosphopolynucleotide + CTP(3-) <=> diphosphate(3-) + A 3'-phosphopolynucleotide | intracellular | 2.7.7.48, 2.7.7.6 | POLR2E or POLR1C or POLR1B or COQ9 or POLR3B or POLR2J or POLR2I or POLR3H or POLR2K or POLR2H or POLR2D or LOC100546203 or POLR3E or POLR1F or POLR3F or POLR2L or POLR2F or POLR1E or POLR3A or POLR1A or POLR3A | -
MNXR59155_i: polyribonucleotide:phosphate cytidylyltransferase | CDP + A 3'-phosphopolynucleotide <=> A 3'-phosphopolynucleotide + phosphate | intracellular | 2.7.7.8 | PNPT1 | -
MNXR14584_i: Deoxycytidine triphosphate:DNA deoxynucleotidyltransferase (DNA-directed) | diphosphate(3-) + DNA <=> dCTP(3-) + DNA | intracellular | 2.7.7.7 | POLE2 or POLE or POLA1 or POLE3 or REV3L or 100543114 | -
MNXR59354_i: dCTP:uridine 5'-phosphotransferase | 2 H(+) + dCDP + UMP(2-) <=> uridine + dCTP(3-) | intracellular | 2.7.1.48 | UCK1 or UCK2 or UCKL1 | -
MNXR59359_i: dCTP:cytidine 5'-phosphotransferase | 2 H(+) + CMP + dCDP <=> cytidine + dCTP(3-) | intracellular | 2.7.1.48 | UCK1 or UCK2 or UCKL1 | -
MNXR1376_i: ATP:cytidine 5'-phosphotransferase | H(+) + CMP + ADP <=> ATP + cytidine | intracellular | 2.7.1.-, 2.7.1.48, 2.7.1.76 | UCK1 or UCK2 or UCKL1 | -
MNXR59163_i: UTP:cytidine 5'-phosphotransferase | 2 H(+) + UDP + CMP <=> UTP (3-) + cytidine | intracellular | 2.7.1.48 | UCK1 or UCK2 or UCKL1 | -
MNXR55181_i: GTP:cytidine 5'-phosphotransferase | H(+) + cytidine + GTP <=> H(+) + GDP(2-) + CMP | intracellular | 2.7.1.-, 2.7.1.48 | UCK1 or UCK2 or UCKL1 | -
MNXR56043_i: GTP:uridine 5'-phosphotransferase | H(+) + uridine + GTP <=> H(+) + GDP(2-) + UMP(2-) | intracellular | 2.7.1.48 | UCK1 or UCK2 or UCKL1 | -
MNXR56029_i: ATP:UMP phosphotransferase | UDP + ADP <=> ATP + UMP(2-) | intracellular | 2.7.4.14, 2.7.4.22, 2.7.4.25, 2.7.4.4 | CMPK1 or CMPK2 | -
MNXR55754_i: UDP phosphohydrolase | UDP + H2O <=> H(+) + UMP(2-) + phosphate | intracellular | 3.1.3.31, 3.6.1.15, 3.6.1.22, 3.6.1.42, 3.6.1.5, 3.6.1.6, 3.6.1.9, 3.6.4.9 | ENTPD5 or ENTPD6 or ENTPD4 or ENTPD1 or LOC100546469 or ENTPD3 | -
MNXR5306_i: ATP:uridine 5'-phosphotransferase | H(+) + ADP + UMP(2-) <=> uridine + ATP | intracellular | 2.7.1.48 | UCK1 or UCK2 or UCKL1 | -
MNXR59210_i: UTP:uridine 5'-phosphotransferase | 2 H(+) + UDP + UMP(2-) <=> UTP (3-) + uridine | intracellular | 2.7.1.48 | UCK1 or UCK2 or UCKL1 | -
MNXR56044_i: ITP:uridine 5'-phosphotransferase | 2 H(+) + UMP(2-) + IDP <=> uridine + ITP(3-) | intracellular | 2.7.1.48 | UCK1 or UCK2 or UCKL1 | -
MNXR59209_i: ITP:cytidine 5'-phosphotransferase | 2 H(+) + CMP + IDP <=> cytidine + ITP(3-) | intracellular | 2.7.1.48 | UCK1 or UCK2 or UCKL1 | -
MNXR59265_i: dATP:cytidine 5'-phosphotransferase | H(+) + CMP + dADP <=> dATP + cytidine | intracellular | 2.7.1.48 | UCK1 or UCK2 or UCKL1 | -
MNXR59318_i: dGTP:cytidine 5'-phosphotransferase | 2 H(+) + CMP + dGDP <=> cytidine + dGTP(3-) | intracellular | 2.7.1.48 | UCK1 or UCK2 or UCKL1 | -
MNXR59319_i: dTTP:cytidine 5'-phosphotransferase | 2 H(+) + dTDP + CMP <=> cytidine + dTTP(3-) | intracellular | 2.7.1.48 | UCK1 or UCK2 or UCKL1 | -
MNXR59360_i: dUTP:cytidine 5'-phosphotransferase | 2 H(+) + CMP + dUDP <=> cytidine + dUTP(3-) | intracellular | 2.7.1.48 | UCK1 or UCK2 or UCKL1 | -
MNXR3877_i: Cytidine-5'-monophosphate phosphohydrolase | H2O + CMP <=> cytidine + phosphate | intracellular | 3.1.3.1, 3.1.3.2, 3.1.3.5 | NT5C2 or NT5C1B or NT5C3B or NT5M or NT5E or NT5C3A | -
MNXR59355_i: dUTP:uridine 5'-phosphotransferase | 2 H(+) + dUDP + UMP(2-) <=> uridine + dUTP(3-) | intracellular | 2.7.1.48 | UCK1 or UCK2 or UCKL1 | -
MNXR55763_i: ATP:dUDP phosphotransferase | H(+) + ATP + dUDP <=> dUTP(3-) + ADP | intracellular | 2.7.4.6 | 100539022 or NME7 or NME7 or NME5 or NME4 or NME3 or 100549849 | -
MNXR59266_i: dATP:uridine 5'-phosphotransferase | H(+) + dADP + UMP(2-) <=> dATP + uridine | intracellular | 2.7.1.48 | UCK1 or UCK2 or UCKL1 | -
MNXR59295_i: dGTP:uridine 5'-phosphotransferase | 2 H(+) + dGDP + UMP(2-) <=> uridine + dGTP(3-) | intracellular | 2.7.1.48 | UCK1 or UCK2 or UCKL1 | -
MNXR59320_i: dTTP:uridine 5'-phosphotransferase | 2 H(+) + dTDP + UMP(2-) <=> uridine + dTTP(3-) | intracellular | 2.7.1.48 | UCK1 or UCK2 or UCKL1 | -
MNXR14585_i: deoxythymidine triphosphate:DNA deoxynucleotidyltransferase (DNA-directed) | diphosphate(3-) + DNA <=> dTTP(3-) + DNA | intracellular | 2.7.7.7 | POLE2 or POLE or POLA1 or POLE3 or REV3L or 100543114 | -
MNXR55761_i: ATP:dTDP phosphotransferase | H(+) + dTDP + ATP <=> dTTP(3-) + ADP | intracellular | 2.7.4.6 | 100539022 or NME7 or NME7 or NME5 or NME4 or NME3 or 100549849 | -
MNXR55791_i: dTTP nucleotidohydrolase | H2O + dTTP(3-) <=> H(+) + dTDP + phosphate | intracellular | 3.6.1.15, 3.6.1.39, 3.6.1.5 | ENTPD1 or LOC100546469 or ENTPD3 | -
MNXR55303_i: ATP:dTMP phosphotransferase | dTDP + ADP <=> dTMP + ATP | intracellular | 2.7.4.12, 2.7.4.9 | DTYMK | -
MNXR5095_i: 5,10-Methylenetetrahydrofolate:dUMP C-methyltransferase | (6R)-5,10-methylenetetrahydrofolate + dUMP <=> dTMP + dihydrofolate(2-) | intracellular | 2.1.1.45 | TYMS | -
MNXR59078_i: dTDP phosphohydrolase | dTDP + H2O <=> H(+) + dTMP + phosphate | intracellular | 3.1.3.2, 3.6.1.15, 3.6.1.5 | ENTPD1 or LOC100546469 or ENTPD3 | -
MNXR3878_i: Thymidylate 5'-phosphohydrolase | H2O + dTMP <=> thymidine + phosphate | intracellular | 3.1.3.35, 3.1.3.5 | NT5C2 or NT5C1B or NT5C3B or NT5M or NT5E or NT5C3A | -
MNXR5091_i: ATP:thymidine 5'-phosphotransferase | H(+) + dTMP + ADP <=> ATP + thymidine | intracellular | 2.7.1.21 | TK2 or TK1 | -
MNXR3875_i: Uridine 5'-monophosphate phosphohydrolase | H2O + UMP(2-) <=> uridine + phosphate | intracellular | 3.1.3.1, 3.1.3.2, 3.1.3.25, 3.1.3.31, 3.1.3.5, 3.1.4.16 | NT5C2 or NT5C1B or NT5C3B or NT5M or NT5E or NT5C3A | -
MNXR4548_i: Uridine:phosphate alpha-D-ribosyltransferase | uridine + phosphate <=> uracil + alpha-D-ribose 1-phosphate(2-) | intracellular | 2.4.2.2, 2.4.2.3 | UPP1 or UPP2 | -
MNXR1810_i: 5,6-Dihydrouracil:NADP+ oxidoreductase | H(+) + uracil + NADPH <=> NADP(+) + 5,6-dihydrouracil | intracellular | 1.3.1.1, 1.3.1.2 | DPYD | -
MNXR1580_i: 5,6-Dihydrouracil amidohydrolase | H2O + 5,6-dihydrouracil <=> H(+) + N-carbamoyl-beta-alaninate | intracellular | 3.5.2.2 | DPYS | -
MNXR5810_i: 5,6-Dihydrouracil:NAD+ oxidoreductase | H(+) + NADH(2-) + uracil <=> 5,6-dihydrouracil + NAD(+) | intracellular | 1.3.1.1 | DPYD | -
MNXR5700_i: (S)-dihydroorotate:NAD+ oxidoreductase | H(+) + NADH(2-) + orotate <=> (S)-dihydroorotate + NAD(+) | intracellular | 1.3.1.14, 1.3.3.2, 1.3.99.11 | DHODH | -
MNXR59294_i: (S)-dihydroorotate:quinone oxidoreductase | orotate + a quinol <=> a quinone + (S)-dihydroorotate | intracellular | 1.3.5.2 | DHODH | -
MNXR9364_i: (S)-dihydroorotate:fumarate oxidoreductase | orotate + succinate(2-) <=> (S)-dihydroorotate + fumarate(2-) | intracellular | 1.3.98.1 | DHODH | -
MNXR9422_i: 5,6-Dihydrothymine:NAD+ oxidoreductase | H(+) + NADH(2-) + thymine <=> 5,6-dihydrothymine + NAD(+) | intracellular | 1.3.1.1 | DPYD | -
MNXR1811_i: 5,6-Dihydrothymine:NADP+ oxidoreductase | H(+) + thymine + NADPH <=> NADP(+) + 5,6-dihydrothymine | intracellular | 1.3.1.2 | DPYD | -
MNXR55230_i: 5,6-Dihydrothymine amidohydrolase | H2O + 5,6-dihydrothymine <=> H(+) + 3-ureido-isobutyrate | intracellular | 3.5.2.2 | DPYS | -
MNXR5117_i: NADPH:oxidized-thioredoxin oxidoreductase | H(+) + thioredoxin disulfide + NADPH <=> thioredoxin + NADP(+) | intracellular | 1.6.4.5, 1.8.1.9 | TXNRD3 or TXNRD1 or TXNRD2 | -
MNXR55892_i: 2'-Deoxyuridine 5'-diphosphate:oxidized-thioredoxin 2'-oxidoreductase | thioredoxin + UDP <=> thioredoxin disulfide + H2O + dUDP | intracellular | 1.17.4.1 | RRM1 or RRM1 or RRM2B or RRM2 | -
MNXR55890_i: 2'-Deoxycytidine diphosphate:oxidized-thioredoxin 2'-oxidoreductase | thioredoxin + CDP <=> thioredoxin disulfide + H2O + dCDP | intracellular | 1.17.4.1 | RRM1 or RRM1 or RRM2B or RRM2 | -
MNXR55764_i: ATP:dCDP phosphotransferase | H(+) + ATP + dCDP <=> dCTP(3-) + ADP | intracellular | 2.7.4.6 | 100539022 or NME7 or NME7 or NME5 or NME4 or NME3 or 100549849 | -
MNXR55188_i: ATP:dCMP phosphotransferase | dCDP + ADP <=> dCMP(2-) + ATP | intracellular | 2.7.4.14, 2.7.4.25, 2.7.4.- | CMPK1 or CMPK2 | -
MNXR1459_i: ATP:deoxycitidine 5'-phosphotransferase | H(+) + dCMP(2-) + ADP <=> ATP + 2'-deoxycytidine | intracellular | 2.7.1.145, 2.7.1.21, 2.7.1.74, 2.7.1.76 | DCK or LOC100551225 | -
MNXR3876_i: 2'-Deoxycytidine 5'-monophosphate phosphohydrolase | H2O + dCMP(2-) <=> 2'-deoxycytidine + phosphate | intracellular | 3.1.3.-, 3.1.3.5 | NT5C2 or NT5C1B or NT5C3B or NT5M or NT5E or NT5C3A | -
MNXR55753_i: dCDP nucleotidohydrolase | H2O + dCDP <=> H(+) + dCMP(2-) + phosphate | intracellular | 3.6.1.12, 3.6.1.15, 3.6.1.19, 3.6.1.6, 3.6.1.9 | CMPK1 or CMPK2 | -
MNXR55759_i: ATP:UDP phosphotransferase | H(+) + UDP + ATP <=> UTP (3-) + ADP | intracellular | 2.7.4.6 | 100539022 or NME7 or NME7 or NME5 or NME4 or NME3 or 100549849 | -
MNXR32700_i: UTP:L-glutamine amido-ligase (ADP-forming) | 2 H(+) + CTP(3-) + ADP + L-glutamate + phosphate <=> UTP (3-) + H2O + ATP + L-glutamine zwitterion | intracellular | 6.3.4.2 | CTPS1 or CTPS2 | -
MNXR55756_i: UTP phosphohydrolase | H(+) + H(+) + UDP + phosphate <=> UTP (3-) + H2O | intracellular | 3.1.3.31, 3.1.3.8, 3.6.1.15, 3.6.1.28, 3.6.1.3, 3.6.1.39, 3.6.1.5, 3.6.1.6, 3.6.1.9, 3.6.3.44, 3.6.4.1, 3.6.4.12, 3.6.4.13, 3.6.4.2, 3.6.4.8, 3.6.4.9 | ENTPD1 or LOC100546469 or ENTPD3 | -
MNXR3903_i: Uridine triphosphate pyrophosphohydrolase | H(+) + diphosphate(3-) + UMP(2-) <=> UTP (3-) + H2O | intracellular | 3.1.3.31, 3.1.4.1, 3.6.1.19, 3.6.1.23, 3.6.1.8, 3.6.1.9 | ITPA | -
MNXR59211_i: P1,P4-bis(5'-uridyl)-tetraphosphate uridylohydrolase | H2O + UppppU <=> H(+) + UTP (3-) + UMP(2-) | intracellular | 3.6.1.17 | NUDT2 | -
MNXR39729_i: UDP-glucose glucophosphohydrolase | H2O + UDP-D-glucose(2-) <=> 2 H(+) + UMP(2-) + alpha-D-glucose 1-phosphate(2-) | intracellular | 3.6.1.45, 3.6.1.8, 3.6.1.9 | ENPP3 | -
MNXR55788_i: CTP phosphohydrolase | H2O + CTP(3-) <=> H(+) + CDP + phosphate | intracellular | 3.1.3.2, 3.1.3.8, 3.1.4.16, 3.1.4.37, 3.6.1.15, 3.6.1.28, 3.6.1.3, 3.6.1.5, 3.6.1.6, 3.6.1.9, 3.6.3.44, 3.6.4.1, 3.6.4.12, 3.6.4.13, 3.6.4.2, 3.6.4.8, 3.6.4.9 | ENTPD1 or LOC100546469 or ENTPD3 | -
MNXR55760_i: ATP:CDP phosphotransferase | H(+) + CDP + ATP <=> CTP(3-) + ADP | intracellular | 2.7.4.3, 2.7.4.6 | 100539022 or NME7 or NME7 or NME5 or NME4 or NME3 or 100549849 | -
MNXR59079_i: CDP phosphohydrolase | H2O + CDP <=> H(+) + CMP + phosphate | intracellular | 3.1.3.2, 3.1.3.31, 3.1.4.16, 3.1.4.37, 3.6.1.15, 3.6.1.5, 3.6.1.6, 3.6.1.9, 3.6.4.9 | ENTPD1 or LOC100546469 or ENTPD3 | -
MNXR55182_i: ATP:CMP phosphotransferase | CDP + ADP <=> ATP + CMP | intracellular | 2.7.4.14, 2.7.4.25, 2.7.4.3 | CMPK1 or CMPK2 | -

Genes: RRM1, RRM2B, RRM2, UMPS, PNPT1, POLR2E, POLR1C, POLR1B, COQ9, POLR3B, POLR2J, POLR2I, POLR3H, POLR2K, POLR2H, POLR2D, LOC100546203, POLR3E, POLR1F, POLR3F, POLR2L, POLR2F, POLR1E, POLR3A, POLR1A, 100539022, NME7, NME5, NME4, NME3, 100549849, CMPK1, CMPK2, CTPS1, CTPS2, ENTPD1, LOC100546469, ENTPD3, ENTPD5, ENTPD6, ENTPD4, UPRT, UCK1, UCK2, UCKL1, NT5C2, NT5C1B, NT5C3B, NT5M, NT5E, NT5C3A, UPP1, UPP2, DPYD, DPYS, UPB1, TXNRD3, TXNRD1, TXNRD2, POLE2, POLE, POLA1, POLE3, REV3L, 100543114, DCK, LOC100551225, DCTD, DUT, ITPA, DTYMK, TK2, TK1, PNP, TYMS, DHODH, NUDT2, ENPP3